(S)-allantoin degradation in Herbidospora solisilvae

Class: Nitrogen metabolism. Proteins placed by automatic annotation (unreviewed entries).

Sub-pathway: (S)-ureidoglycolate from allantoate (aminidohydrolase route)
Step 1 of 1: allantoicase (EC 3.5.3.4). Genes: alc (GT755_13780, A0A7C9N730)
  allantoate + H2O = (S)-ureidoglycolate + urea [RHEA:11016]
